A KEGG organism pathway
Organism: Nonomuraea phyllanthi (Prokaryotes > Bacteria > Actinomycetota > Nonomuraea)
The steps and any description are KEGG's general ones. This genome's genes are matched to them by orthology.

[Interactions and regulation (reference wiring, genes placed by orthology)]
* Key: -> activation, -| inhibition, => induced expression, =| repressed expression, --- binding, -+- dissociation, ..> indirect effect, -/- lost interaction, ... state change.
* Orthophosphate is linked to GBF35_04165 [senX3] (relation type not given)
* GBF35_04165 [senX3] -> GBF35_04170 [regX3] (phosphorylation)
* GBF35_04170 [regX3] => pstS; GBF35_04165 [senX3]
* Potassium cation -> GBF35_30075 [kdpD]/GBF35_43930 [kdpD]
* GBF35_30075 [kdpD]/GBF35_43930 [kdpD] -> GBF35_43925 [kdpE] (phosphorylation)
* GBF35_43925 [kdpE] => kdpA; kdpB; GBF35_30070 [kdpC]

[Genes]
* GBF35_19580: alkaline phosphatase [K01113; EC 3.1.3.1]
* [EC:3.1.3.1]
* GBF35_33725: alkaline phosphatase [K01113; EC 3.1.3.1]
* GBF35_34280: alkaline phosphatase [K01113; EC 3.1.3.1]
* GBF35_38040: alkaline phosphatase [K01113; EC 3.1.3.1]
* GBF35_04165: two-component sensor histidine kinase [K07768; EC 2.7.13.3]
* GBF35_04170: response regulator [K07776]
* pstS (GBF35_43860): phosphate ABC transporter substrate-binding protein PstS [K02040]
* GBF35_30075: DUF4118 domain-containing protein [K07646; EC 2.7.13.3]
* GBF35_43930: DUF4118 domain-containing protein [K07646; EC 2.7.13.3]
* GBF35_43925: response regulator [K07667]
* kdpA (GBF35_30060): potassium-transporting ATPase subunit KdpA [K01546]
* kdpB (GBF35_30065): potassium-transporting ATPase subunit KdpB [K01547; EC 7.2.2.6]
* GBF35_30070: potassium-transporting ATPase subunit [K01548]

[Compounds on the reference map, across all species]
Oxygen; Orthophosphate; L-Glutamate; D-Glucose; Manganese; Oxaloacetate; Zinc cation; Succinate; L-Aspartate; L-Glutamine; Copper; Nitrite; D-Glucose 6-phosphate; Fumarate; (S)-Malate; Citrate; Acetoacetate; CO; Potassium cation; Nitrate; Hydrogen; Nickel; Magnesium cation; Ubiquinone; Nitric oxide; L-Noradrenaline; Nitrogen; L-Adrenaline; Menaquinone; L-Fucose; Trimethylamine N-oxide; Bacitracin; Tetrathionate; (3R)-3-Hydroxydodecanoyl-[acyl-carrier protein]; 2-Demethylmenaquinone; Fe-enterobactin; Vancomycin; Lead; Polymyxin B; N-(3-(S)-Hydroxybutyryl)homoserine lactone; 3-Hydroxy-palmitic acid methyl ester; Ramoplanin A2; Colistin sulfate; Fe3+; AI-2; 3',5'-Cyclic diGMP; CAI-1; 12-Methyltetradecanoic acid; cis-11-Methyl-2-dodecenoic acid; AIP-1; CSP; AIP-2; AIP-3; AIP-4; AgrD1 peptide

This pathway is Two-component system - Nonomuraea phyllanthi.
KEGG pathway now02020
Class: Environmental Information Processing > Signal transduction

Two-component signal transduction systems enable bacteria to sense, respond, and adapt to changes in their environment or in their intracellular state. Each two-component system consists of a sensor protein-histidine kinase (HK) and a response regulator (RR). In the prototypical two-component pathway, the sensor HK phosphorylates its own conserved His residue in response to a signal(s) in the environment. Subsequently, the phosphoryl group of HK is transferred onto a specific Asp residue on the RR. The activated RR can then effect changes in cellular physiology, often by regulating gene expression. Two-component pathways thus often enable cells to sense and respond to stimuli by inducing changes in transcription.

[Related pathways]
* Oxidative phosphorylation; Peptidoglycan biosynthesis; Nitrogen metabolism; Bacterial secretion system
